Helicobacter pylori HPAG1
=========================

Carbohydrate-active enzymes of this genome, by CAZy family (locus or protein name [GenBank protein]).
Taxonomy ID: 357544
Lineage: cellular organisms; Bacteria; Pseudomonadati; Campylobacterota; Epsilonproteobacteria; Campylobacterales; Helicobacteraceae; Helicobacter; Helicobacter pylori
Glycoside Hydrolases (GH) in 2 proteins; GlycosylTransferases (GT) in 28 proteins; Carbohydrate Esterases (CE) in 1 proteins

GH23 (2): HPAG1_0630 [ABF84697.1]; HPAG1_1521 [ABF85588.1]
GT2 (1): HPAG1_0102 [ABF84169.1]
GT4 (1): cholesterol α-glucosyltransferase (HPAG1_0973) [ABF85040.1]
GT8 (6): HPAG1_0157 [ABF84224.1]; HPAG1_0208 [ABF84275.1]; HPAG1_0868 (fragment) [ABF84935.1]; HPAG1_1043 [ABF85110.1]; HPAG1_1044 [ABF85111.1]; HPAG1_1342 [ABF85409.1]
GT9 (4): HPAG1_0281 [ABF84348.1]; HPAG1_0456 [ABF84523.1]; HPAG1_1132 [ABF85199.1]; HPAG1_1229 [ABF85296.1]
GT10 (2): HPAG1_0636 (fragment) [ABF84703.1]; HPAG1_1013 [ABF85080.1]
GT11 (1): HPAG1_0094 [ABF84161.1]
GT19 (1): HPAG1_0850 [ABF84917.1]
GT25 (4): HPAG1_0600 [ABF84667.1]; HPAG1_0601 (fragment) [ABF84668.1]; HPAG1_0790 [ABF84857.1]; HPAG1_0812 [ABF84879.1]
GT28 (1): HPAG1_1094 [ABF85161.1]
GT30 (1): HPAG1_0941 [ABF85008.1]
GT51 (1): HPAG1_0577 [ABF84644.1]
GT82 (1): HPAG1_0219 [ABF84286.1]
GT119 (2): HPAG1_0727 [ABF84794.1]; HPAG1_1509 [ABF85576.1]
GT121 (1): HPAG1_0408 [ABF84475.1]
GTnc (1): HPAG1_0330 [ABF84397.1]
CE11 (1): HPAG1_0395 [ABF84462.1]